Agmatine biosynthesis in Candidatus Protochlamydia naegleriophila

Class: Amine and polyamine biosynthesis. Proteins placed by automatic annotation (unreviewed entries).

Sub-pathway: agmatine from L-arginine
Step 1 of 1: arginine decarboxylase (EC 4.1.1.19). Genes: speA (PNK_1143, A0A0U5JAD4)
  L-arginine + H(+) = agmatine + CO2 [RHEA:17641]
